MapMan bin: Chromatin organisation > chromatin structure > DNA bending > architectural protein (HMG-B)
Species: Spirodela polyrhiza
Database: MapMan bin assignment (MapMan store resource 545)
Identifier: 12.1.3.1
Parent bin: Chromatin organisation > chromatin structure > DNA bending

Genes assigned to this bin (8):
spipo14g0021600, spipo16g0024900, spipo1g0042800, spipo1g0055800, spipo23g0002200, spipo24g0031800, spipo4g0041700, spipo5g0018700
